Organism: Kinneretia aquatilis. Proteins placed by automatic annotation (unreviewed entries).

Member: cytochrome-c oxidase (EC 7.1.1.9). Genes: ccoN (C1O66_06770, A0A2N8KV32), ctaD (C1O66_09910, A0A2N8KWG8)
  4 Fe(II)-[cytochrome c] + O2 + 8 H(+)(in) = 4 Fe(III)-[cytochrome c] + 2 H2O + 4 H(+)(out) [RHEA:11436]
Other members. Genes: ccoP (C1O66_06755, A0A2N8KUW8)

Pathway: oxidative phosphorylation (energy metabolism) in Kinneretia aquatilis.
